# Protein modification > cysteine disulfide formation

Organism: Miscanthus sinensis
Source: MapMan bin assignment (PLAZA 5.0)

Protein modification > cysteine disulfide formation > endoplasmic reticulum (21):
Misin01G089700 Misin02G080200 Misin02G382500 Misin02G389700 Misin03G206500 Misin04G205400 Misin05G149600 Misin06G139000 Misin07G000300 Misin07G000700 Misin07G371000 Misin08G161000 Misin09G064200 Misin10G058400 Misin11G080900 Misin11G083400 Misin12G081900 Misin12G086600 Misin16G061500 Misin17G062500 Misin19G053100

Protein modification > cysteine disulfide formation > chloroplast (6):
Misin01G496100 Misin02G504500 Misin03G201700 Misin04G208200 Misin11G104500 Misin12G103300

Protein modification > cysteine disulfide formation > mitochondrion (4):
- Misin11G150000
- Misin01G443800
- Misin02G424100
- Misin12G156200

Protein modification > cysteine disulfide formation > apoplast (1):
- Misin16G236400

Identifier: 18.12
Parent bin: Protein modification
Child terms with annotated genes: Protein modification > cysteine disulfide formation > endoplasmic reticulum (21); Protein modification > cysteine disulfide formation > chloroplast (6); Protein modification > cysteine disulfide formation > mitochondrion (4); Protein modification > cysteine disulfide formation > apoplast (1)
